Pyrimidine salvage in Thiospirochaeta perfilievii P

Genome GCF_008329945.1 (Spirochaetota); 8 of 11 orthologous groups present.

- Cdd, Cytidine deaminase (COG0295; EC 3.5.4.5): EW093_RS16110 (WP_149569379.1, 130 aa)
- Upp, Uracil phosphoribosyltransferase (COG0035; EC 2.4.2.9): EW093_RS13785 (WP_149568966.1, 355 aa)
- Udk, Uridine kinase (COG0572; EC 2.7.1.48): EW093_RS03420 (WP_149567044.1, 544 aa), EW093_RS09755 (WP_149568221.1, 169 aa), EW093_RS14250 (WP_149569047.1, 203 aa)
- DeoA, Thymidine phosphorylase (COG0213; EC 2.4.2.4): EW093_RS16130 (WP_149569383.1, 437 aa)
- NrdB, Ribonucleotide reductase beta subunit (COG0208; EC 1.17.4.1): EW093_RS16305 (WP_223111622.1, 346 aa)
- NrdA, Ribonucleotide reductase alpha subunit (COG0209; EC 1.17.4.1): EW093_RS01725 (WP_149566734.1, 744 aa), EW093_RS16310 (WP_149569416.1, 752 aa)
- Tdk, Thymidine kinase (COG1435; EC 2.7.1.21): EW093_RS01755 (WP_187759786.1, 190 aa)
- URH1, Pyrimidine-specific ribonucleoside hydrolase (COG1957; EC 3.2.2.8): EW093_RS13580 (WP_149568932.1, 312 aa)
Not found in this genome: SsnA (COG0402), PyrR (COG2065), Udp (COG2820)
